A KEGG organism pathway
Organism: Gavia stellata (red-throated loon) (Eukaryotes > Animals > Birds > other Neoaves)
Genes are placed on KEGG's reference pathway by orthology. The organism may not use every step.
Only part of this genome's gene assignments is listed here.

[Genes]
- CDK7 (104263513): cyclin-dependent kinase 7 [K02202; EC 2.7.11.22, 2.7.11.23]
- TBP (104252484): TATA-box-binding protein isoform X1 [K03120]
- TBPL2 (104259448): TATA-box-binding protein-like [K03120]
- TBPL1 (104264946): TATA box-binding protein-like protein 1 [K03120]
- GTF2I (104263872): general transcription factor II-I [K03121]
- GTF2A1L (104250210): transcription initiation factor TFIIA large subunit [K03122]
- GTF2A1 (104264512): transcription initiation factor TFIIA large subunit [K03122]
- GTF2A2 (104257151): transcription initiation factor TFIIA small subunit [K03123]
- GTF2B (104258246): transcription initiation factor TFIIB [K03124]
- TAF12 (104252772): transcription initiation factor TFIID subunit 12 [K03126]
- TAF13 (104257283): transcription initiation factor TFIID subunit 13 [K03127]
- TAF2 (104256539): transcription initiation factor TFIID subunit 2 [K03128]
- TAF4 (104256134): transcription initiation factor TFIID subunit 4 [K03129]
- TAF4B (104257872): transcription initiation factor TFIID subunit 4B [K03129]
- TAF5 (104251747): transcription initiation factor TFIID subunit 5 [K03130]
- TAF5L (104255015): TAF5-like RNA polymerase II p300/CBP-associated factor-associated factor 65 kDa subunit 5L isoform X1 [K03130]
- TAF7L (104264724): transcription initiation factor TFIID subunit 7-like [K03132]
- TAF10 (104254372): transcription initiation factor TFIID subunit 10 [K03134]
- 104252862: transcription initiation factor TFIIE subunit alpha [K03136]
- GTF2E1 (104265033): transcription initiation factor TFIIE subunit alpha [K03136]
- GTF2E2 (104263827): transcription initiation factor TFIIE subunit beta [K03137]
- GTF2H1 (104254399): transcription initiation factor TFIIH subunit 1 [K03141]
- GTF2H2 (104258874): transcription initiation factor TFIIH subunit 2 [K03142]
- GTF2H3 (104251168): transcription initiation factor TFIIH subunit 3 [K03143]
- CCNH (104251467): cyclin H [K06634]
- MNAT1 (104262416): CDK-activating kinase assembly factor MAT1 [K10842]
- ERCC3 (104257094): DNA excision repair protein ERCC-3 [K10843; EC 5.6.2.4]
- GTF2H5 (104256047): TFIIH basal transcription factor complex TTD-A subunit [K10845]
- TAF9B (104250393): transcription initiation factor TFIID subunit 9 [K14535]
- TAF8 (104256933): transcription initiation factor TFIID subunit 8 [K14649]
- TAF3 (104252124): transcription initiation factor TFIID subunit 3 [K14650]
- TAF15 (104251305): transcription initiation factor TFIID subunit 15 [K14651]

This pathway is Basal transcription factors - Gavia stellata (red-throated loon).
KEGG pathway gste03022
Class: Genetic Information Processing > Transcription
